L-alanine degradation via dehydrogenase pathway in Alteribacter keqinensis

Class: Amino-acid degradation. Proteins placed by automatic annotation (unreviewed entries).

Sub-pathway: NH(3) and pyruvate from L-alanine
Step 1 of 1: alanine dehydrogenase (EC 1.4.1.1). Genes: ald (EBO34_08660, A0A3M7TWN6), ald (EBO34_09565, A0A3M7TZG5)
  L-alanine + NAD(+) + H2O = pyruvate + NH4(+) + NADH + H(+) [RHEA:18405]
